# ABC transporters - Mycolicibacterium farcinogenes
KEGG pathway mfg02010
Organism: Mycolicibacterium farcinogenes (Prokaryotes > Bacteria > Actinomycetota > Mycolicibacterium)
The steps and any description are KEGG's general ones. This genome's genes are matched to them by orthology.
Class: Environmental Information Processing > Membrane transport

[Interactions and regulation (reference wiring, genes placed by orthology)]
Sulfate/Thiosulfate is linked to the complex of K6L26_12440 [cysA] + cysW + cysT (relation type not given).
Orthophosphate is linked to the complex of pstB + pstA + pstC + pstS (relation type not given).
L-Glutamine is linked to the complex of K6L26_08570 [glnQ] + K6L26_08565 [glnH] (relation type not given).
Orthophosphoric monoester is linked to the complex of phnC + phnE + K6L26_28595 [phnD] (relation type not given).
Lipopolysaccharide is linked to the complex of K6L26_03040 [wzt] + K6L26_03030 [wzm] (relation type not given).
Taurine is linked to the complex of K6L26_00535 [tauB] + K6L26_00545 [tauC] + K6L26_00540 [tauA] (relation type not given).
Alkanesulfonate is linked to the complex of K6L26_07625 [ssuB] group (K6L26_07625 [ssuB], K6L26_10325 [ssuB], K6L26_15905 [ssuB], K6L26_18320 [ssuB]) + K6L26_07630 [ssuC] group (K6L26_07630 [ssuC], K6L26_10320 [ssuC], K6L26_15900 [ssuC], K6L26_18325 [ssuC], K6L26_28355 [ssuC]) + K6L26_07635 [ssuA] group (K6L26_07635 [ssuA], K6L26_10315 [ssuA], K6L26_15910 [ssuA], K6L26_18330 [ssuA]) (relation type not given).
Spermidine/Putrescine is linked to the complex of K6L26_16955 [potA] + K6L26_16965 [potB] + K6L26_16970 [potC] + K6L26_16960 [potD] (relation type not given).
Fe3+ is linked to the complex of K6L26_20435 [afuC] + K6L26_20430 [afuB] + K6L26_20425 [afuA] (relation type not given).
Molybdate is linked to the complex of K6L26_15455 [modC] + K6L26_15450 [modB] + modA (relation type not given).
L-Cystine is linked to the complex of K6L26_03615 [tcyC] + K6L26_03620 [tcyA] (relation type not given).
L-Glutamate is linked to the complex of K6L26_19465 [gluA] + K6L26_19480 [gluD] + K6L26_19475 [gluC] + K6L26_19470 [gluB] (relation type not given).
Ciprofloxacin/Norfloxacin/Moxifloxacin is linked to the complex of K6L26_25120 [fluoroquinolone transport system ATP-binding protein] + K6L26_25115 [fluoroquinolone transport system permease protein] + K6L26_25110 [fluoroquinolone transport system permease protein] (relation type not given).
Maltose/Maltodextrin is linked to ugpC (relation type not given).
Betaine/Choline/L-Proline is linked to the complex of K6L26_03505 [opuA] + K6L26_03510 [opuBD]/K6L26_03515 [opuBD] + K6L26_03500 [opuC] (relation type not given).
Galactose oligosaccharide/Cyclomaltodextrin/Maltodextrin is linked to ugpC (relation type not given).
L-Valine/L-Leucine/L-Isoleucine is linked to the complex of K6L26_17080 [livF] + K6L26_17085 [livG] + K6L26_17090 [livM] + K6L26_17095 [livH] + K6L26_11215 [livK]/K6L26_14505 [livK]/K6L26_17100 [livK] (relation type not given).
Melibiose/Raffinose/Isomaltotriose is linked to ugpC (relation type not given).
Mannitol/D-Sorbitol is linked to ugpC (relation type not given).
Urea is linked to the complex of urtE + urtD + urtC + urtB + urtA/K6L26_25100 [urtA] (relation type not given).
Sucrose/Maltose/alpha,alpha-Trehalose is linked to ugpC (relation type not given).
alpha,alpha-Trehalose/Maltose is linked to the complex of K6L26_09790 [thuG] + K6L26_09785 [thuF] + K6L26_09780 [thuE] (relation type not given).
Glutathione is linked to the complex of K6L26_10150 [gsiA] + K6L26_10155 [gsiD] + K6L26_10160 [gsiC] + K6L26_10145 [gsiB] (relation type not given).
Cellobiose is linked to ugpC (relation type not given).
alpha-1,5-L-Arabinobiose/alpha-1,5-L-Arabinotriose/alpha-1,5-L-Arabinotetraose is linked to ugpC (relation type not given).
Chitobiose is linked to ugpC (relation type not given).
Phospholipid is linked to the complex of K6L26_25680 [mlaF] + K6L26_00470 [mlaE] group (K6L26_00470 [mlaE], K6L26_00475 [mlaE], K6L26_05210 [mlaE], K6L26_05215 [mlaE], K6L26_05910 [mlaE], K6L26_05915 [mlaE], K6L26_11295 [mlaE], K6L26_11300 [mlaE], K6L26_26370 [mlaE], K6L26_26375 [mlaE], K6L26_26440 [mlaE], K6L26_26445 [mlaE], K6L26_27615 [mlaE], K6L26_27620 [mlaE]) + K6L26_00440 [mlaD] group (K6L26_00440 [mlaD], K6L26_00445 [mlaD], K6L26_00450 [mlaD], K6L26_00455 [mlaD], K6L26_00460 [mlaD], K6L26_00465 [mlaD], K6L26_02335 [mlaD], K6L26_05220 [mlaD], K6L26_05225 [mlaD], K6L26_05235 [mlaD], K6L26_05240 [mlaD], K6L26_05245 [mlaD], K6L26_05920 [mlaD], K6L26_05925 [mlaD], K6L26_05930 [mlaD], K6L26_05935 [mlaD], K6L26_05940 [mlaD], K6L26_05945 [mlaD], K6L26_06330 [mlaD], K6L26_11305 [mlaD], K6L26_11310 [mlaD], K6L26_11315 [mlaD], K6L26_11320 [mlaD], K6L26_11325 [mlaD], K6L26_11330 [mlaD], K6L26_16260 [mlaD], K6L26_20475 [mlaD], K6L26_20480 [mlaD], K6L26_20485 [mlaD], K6L26_20490 [mlaD], K6L26_20495 [mlaD], K6L26_20500 [mlaD], K6L26_26340 [mlaD], K6L26_26345 [mlaD], K6L26_26350 [mlaD], K6L26_26355 [mlaD], K6L26_26360 [mlaD], K6L26_26365 [mlaD], K6L26_26450 [mlaD], K6L26_26455 [mlaD], K6L26_26460 [mlaD], K6L26_26465 [mlaD], K6L26_26470 [mlaD], K6L26_26475 [mlaD], K6L26_27585 [mlaD], K6L26_27590 [mlaD], K6L26_27595 [mlaD], K6L26_27600 [mlaD], K6L26_27605 [mlaD], K6L26_27610 [mlaD]) (relation type not given).
D-Glucose/D-Mannose is linked to ugpC (relation type not given).
Zinc cation is linked to K6L26_29470 [znuA] (relation type not given).
AI-2/D-Ribose/D-Xylose is linked to the complex of K6L26_18000 [rbsA] + K6L26_18005 [rbsC] + K6L26_17980 [rbsB] (relation type not given).
Biotin is linked to K6L26_06875 [ecfT]/K6L26_12750 [ecfT] (relation type not given).

[Genes]
K6L26_12425: sulfate ABC transporter substrate-binding protein [K23163]
cysT (K6L26_12430): sulfate ABC transporter permease subunit CysT [K02046]
cysW (K6L26_12435): sulfate ABC transporter permease subunit CysW [K02047]
K6L26_12440: TOBE-like domain-containing protein [K02045; EC 7.3.2.3]
K6L26_00540: ABC transporter substrate-binding protein [K15551]
K6L26_00545: ABC transporter permease [K15552]
K6L26_00535: ABC transporter ATP-binding protein [K10831; EC 7.6.2.7]
K6L26_07635: ABC transporter substrate-binding protein [K15553]
K6L26_10315: ABC transporter substrate-binding protein [K15553]
K6L26_15910: PhnD/SsuA/transferrin family substrate-binding protein [K15553]
K6L26_18330: ABC transporter substrate-binding protein [K15553]
K6L26_07630: ABC transporter permease [K15554]
K6L26_10320: ABC transporter permease [K15554]
K6L26_15900: ABC transporter permease [K15554]
K6L26_18325: ABC transporter permease [K15554]
K6L26_28355: ABC transporter permease [K15554]
K6L26_07625: ABC transporter ATP-binding protein [K15555; EC 7.6.2.14]
K6L26_10325: ABC transporter ATP-binding protein [K15555; EC 7.6.2.14]
K6L26_15905: ABC transporter ATP-binding protein [K15555; EC 7.6.2.14]
K6L26_18320: ABC transporter ATP-binding protein [K15555; EC 7.6.2.14]
modA (K6L26_08010): molybdate ABC transporter substrate-binding protein [K02020]
K6L26_15450: ABC transporter permease [K02018]
K6L26_15455: ATP-binding cassette domain-containing protein [K02017; EC 7.3.2.5]
K6L26_20425: iron ABC transporter substrate-binding protein [K02012]
K6L26_20430: iron ABC transporter permease [K02011]
K6L26_20435: ABC transporter ATP-binding protein [K02010; EC 7.2.2.7]
K6L26_16960: spermidine/putrescine ABC transporter substrate-binding protein [K11069]
K6L26_16970: ABC transporter permease [K11070]
K6L26_16965: ABC transporter permease [K11071]
K6L26_16955: ABC transporter ATP-binding protein [K11072; EC 7.6.2.11]
K6L26_03500: ABC transporter substrate-binding protein [K05845]
K6L26_03510: ABC transporter permease [K05846]
K6L26_03515: ABC transporter permease [K05846]
K6L26_03505: ATP-binding cassette domain-containing protein [K05847; EC 7.6.2.9]
ugpC (K6L26_09795): sn-glycerol-3-phosphate ABC transporter ATP-binding protein UgpC [K10112; EC 7.5.2.-]
ugpC (K6L26_17900): sn-glycerol-3-phosphate ABC transporter ATP-binding protein UgpC [K10112; EC 7.5.2.-]
K6L26_09780: ABC transporter substrate-binding protein [K10236]
K6L26_09785: sugar ABC transporter permease [K10237]
K6L26_09790: carbohydrate ABC transporter permease [K10238]
K6L26_00440: MCE family protein [K02067]
K6L26_00445: virulence factor Mce family protein [K02067]
K6L26_00450: virulence factor Mce family protein [K02067]
K6L26_00455: MCE family protein [K02067]
K6L26_00460: MCE family protein [K02067]
K6L26_00465: MCE family protein [K02067]
K6L26_02335: MCE family protein [K02067]
K6L26_05220: MCE family protein [K02067]
K6L26_05225: MCE family protein [K02067]
K6L26_05235: MCE family protein [K02067]
K6L26_05240: MlaD family protein [K02067]
K6L26_05245: MlaD family protein [K02067]
K6L26_05920: MCE family protein [K02067]
K6L26_05925: MCE family protein [K02067]
K6L26_05930: virulence factor Mce family protein [K02067]
K6L26_05935: virulence factor Mce family protein [K02067]
K6L26_05940: MCE family protein [K02067]
K6L26_05945: MCE family protein [K02067]
K6L26_06330: MCE family protein [K02067]
K6L26_11305: MCE family protein [K02067]
K6L26_11310: MCE family protein [K02067]
K6L26_11315: MCE family protein [K02067]
K6L26_11320: MCE family protein [K02067]
K6L26_11325: MCE family protein [K02067]
K6L26_11330: MCE family protein [K02067]
K6L26_16260: MCE family protein [K02067]
K6L26_20475: MCE family protein [K02067]
K6L26_20480: MCE family protein [K02067]
K6L26_20485: MCE family protein [K02067]
K6L26_20490: MCE family protein [K02067]
K6L26_20495: MCE family protein [K02067]
K6L26_20500: MCE family protein [K02067]
K6L26_26340: MlaD family protein [K02067]
K6L26_26345: MCE family protein [K02067]
K6L26_26350: MCE family protein [K02067]
K6L26_26355: MCE family protein [K02067]
K6L26_26360: MCE family protein [K02067]
K6L26_26365: MCE family protein [K02067]
K6L26_26450: MCE family protein [K02067]
K6L26_26455: MCE family protein [K02067]
K6L26_26460: MCE family protein [K02067]
K6L26_26465: MCE family protein [K02067]
K6L26_26470: MCE family protein [K02067]
K6L26_26475: MCE family protein [K02067]
K6L26_27585: MCE family protein [K02067]
K6L26_27590: MCE family protein [K02067]
K6L26_27595: MCE family protein [K02067]
K6L26_27600: MCE family protein [K02067]
K6L26_27605: MCE family protein [K02067]
K6L26_27610: MCE family protein [K02067]
K6L26_00470: ABC transporter permease [K02066]
K6L26_00475: ABC transporter permease [K02066]
K6L26_05210: ABC transporter permease [K02066]
K6L26_05215: ABC transporter permease [K02066]
K6L26_05910: ABC transporter permease [K02066]
K6L26_05915: ABC transporter permease [K02066]
K6L26_11295: ABC transporter permease [K02066]
K6L26_11300: ABC transporter permease [K02066]
K6L26_26370: ABC transporter permease [K02066]
K6L26_26375: ABC transporter permease [K02066]
K6L26_26440: ABC transporter permease [K02066]
K6L26_26445: ABC transporter permease [K02066]
K6L26_27615: ABC transporter permease [K02066]
K6L26_27620: ABC transporter permease [K02066]
K6L26_25680: ATP-binding cassette domain-containing protein [K02065]
K6L26_17980: substrate-binding domain-containing protein [K10439]
K6L26_18005: ABC transporter permease [K10440]
K6L26_18000: sugar ABC transporter ATP-binding protein [K10441; EC 7.5.2.7]
pstS (K6L26_06415): phosphate ABC transporter substrate-binding protein PstS [K02040]
pstC (K6L26_06420): phosphate ABC transporter permease subunit PstC [K02037]
pstA (K6L26_06425): phosphate ABC transporter permease PstA [K02038]
pstB (K6L26_06430): phosphate ABC transporter ATP-binding protein PstB [K02036; EC 7.3.2.1]
K6L26_28595: phosphate/phosphite/phosphonate ABC transporter substrate-binding protein [K02044]
phnE (K6L26_28605): phosphonate ABC transporter, permease protein PhnE [K02042]
phnC (K6L26_28600): phosphonate ABC transporter ATP-binding protein [K02041; EC 7.3.2.2]
K6L26_08565: amino acid ABC transporter substrate-binding protein/permease [K10036]
K6L26_08570: amino acid ABC transporter ATP-binding protein [K10038; EC 7.4.2.1]
K6L26_19470: glutamate ABC transporter substrate-binding protein [K10005]
K6L26_19475: amino acid ABC transporter permease [K10006]
K6L26_19480: amino acid ABC transporter permease [K10007]
K6L26_19465: amino acid ABC transporter ATP-binding protein [K10008; EC 7.4.2.1]
K6L26_03620: ABC transporter permease subunit [K02424]
K6L26_03615: amino acid ABC transporter ATP-binding protein [K10010; EC 7.4.2.1]
K6L26_11215: ABC transporter substrate-binding protein [K01999]
K6L26_14505: ABC transporter substrate-binding protein [K01999]
K6L26_17100: branched-chain amino acid ABC transporter substrate-binding protein [K01999]
K6L26_17095: branched-chain amino acid ABC transporter permease [K01997]
K6L26_17090: branched-chain amino acid ABC transporter permease [K01998]
K6L26_17085: ABC transporter ATP-binding protein [K01995]
K6L26_17080: ABC transporter ATP-binding protein [K01996]
urtA (K6L26_18615): urea ABC transporter substrate-binding protein [K11959]
K6L26_25100: substrate-binding domain-containing protein [K11959]
urtB (K6L26_18620): urea ABC transporter permease subunit UrtB [K11960]
urtC (K6L26_18625): urea ABC transporter permease subunit UrtC [K11961]
urtD (K6L26_18630): urea ABC transporter ATP-binding protein UrtD [K11962]
urtE (K6L26_18635): urea ABC transporter ATP-binding subunit UrtE [K11963]
K6L26_10145: ABC transporter family substrate-binding protein [K13889]
K6L26_10160: ABC transporter permease [K13890]
K6L26_10155: ABC transporter permease [K13891]
K6L26_10150: ABC transporter ATP-binding protein [K13892]
K6L26_29470: zinc ABC transporter substrate-binding protein [K09815]
K6L26_06875: energy-coupling factor transporter transmembrane protein EcfT [K16785]
K6L26_12750: energy-coupling factor transporter transmembrane protein EcfT [K16785]
K6L26_03030: ABC transporter permease [K09690]
K6L26_03040: ABC transporter ATP-binding protein [K09691; EC 7.5.2.14]
K6L26_25110: ABC transporter permease [K16905]
K6L26_25115: ABC transporter permease [K16906]
K6L26_25120: ABC transporter ATP-binding protein [K16907; EC 7.6.2.-]
ftsX (K6L26_22285): permease-like cell division protein FtsX [K09811]
ftsE (K6L26_22290): cell division ATP-binding protein FtsE [K09812]
K6L26_02285: ATP-binding cassette domain-containing protein [K14698; EC 7.-.-.-]
K6L26_02290: ABC transporter ATP-binding protein/permease [K14699; EC 7.-.-.-]
K6L26_10075: ABC transporter ATP-binding protein/permease [K18887]
K6L26_17280: ATP-binding cassette domain-containing protein [K16012]
cydD (K6L26_17275): thiol reductant ABC exporter subunit CydD [K16013]
K6L26_12865: ABC transporter ATP-binding protein/permease [K02471]
K6L26_15275: ABC transporter ATP-binding protein/permease [K02471]
K6L26_15280: ABC transporter ATP-binding protein/permease [K02471]
